Quorum sensing - Pseudemcibacter aquimaris
KEGG pathway paqi02024
Organism: Pseudemcibacter aquimaris (Prokaryotes > Bacteria > Alphaproteobacteria > Pseudemcibacter)
The steps and any description are KEGG's general ones. This genome's genes are matched to them by orthology.
Class: Cellular Processes > Cellular community - prokaryotes

Quorum sensing (QS) is a regulatory system that allows bacteria to share information about cell density and adjust gene expression accordingly. All QS bacteria produce and release chemical signal molecules called autoinducers (AIs) that increase in concentration as a function of cell density. The most commonly studied AIs belong to one of the following three categories: acylated homoserine lactones, also referred to as AI-1, used by Gram-negative bacteria; peptide signals, used by Gram-positive bacteria; and AI-2, used by both Gram-negative and Gram-positive bacteria. QS can be divided into at least 4 steps: production of AIs by the bacterial cell; release of AIs, either actively or passively, into the surrounding environment; recognition of AIs by specific receptors; and leading to changes in gene regulation once they exceed a threshold concentration. The processes controlled by QS include virulence, competence, conjugation, antibiotic production, motility, sporulation, and biofilm formation.

## Genes
- hfq (KW060_05730): RNA chaperone Hfq [K03666]
- trpE (KW060_08715): anthranilate synthase component I [K01657; EC 4.1.3.27]
- KW060_06175: aminodeoxychorismate/anthranilate synthase component II [K01658; EC 4.1.3.27]
- KW060_07210: 3-deoxy-7-phosphoheptulonate synthase class II [K01626; EC 2.5.1.54]
- KW060_12920: long-chain fatty acid--CoA ligase [K01897; EC 6.2.1.3]
- KW060_03870: transcriptional repressor [K09823]
- KW060_14475: transcriptional repressor [K09823]
- ribA (KW060_14815): GTP cyclohydrolase II [K01497; EC 3.5.4.25]
- ribD (KW060_04005): bifunctional diaminohydroxyphosphoribosylaminopyrimidine deaminase/5-amino-6-(5-phosphoribosylamino)uracil reductase RibD [K11752; EC 3.5.4.26, 1.1.1.193]
- KW060_00650: TolC family protein [K18139]
- KW060_07520: ABC transporter substrate-binding protein [K02035]
- KW060_07525: ABC transporter permease [K02033]
- KW060_07530: ABC transporter permease [K02034]
- KW060_07535: dipeptide ABC transporter ATP-binding protein [K02031]
- yidC (KW060_13395): membrane protein insertase YidC [K03217]
- secE (KW060_03040): preprotein translocase subunit SecE [K03073]
- secG (KW060_08700): preprotein translocase subunit SecG [K03075]
- secY (KW060_03205): preprotein translocase subunit SecY [K03076]
- yajC (KW060_09640): preprotein translocase subunit YajC [K03210]
- secA (KW060_15385): preprotein translocase subunit SecA [K03070; EC 7.4.2.8]
- ftsY (KW060_00300): signal recognition particle-docking protein FtsY [K03110]
- secB (KW060_15450): protein-export chaperone SecB [K03071]
- ffh (KW060_00320): signal recognition particle protein [K03106; EC 3.6.5.4]
